Organism: Ancylobacter aquaticus. Proteins placed by automatic annotation (unreviewed entries).

Member: D-alanine--D-alanine ligase (EC 6.3.2.4). Genes: ddl (EV667_3990, A0A4R1HRZ2)
  2 D-alanine + ATP = D-alanyl-D-alanine + ADP + phosphate + H(+) [RHEA:11224]
Member: UDP-N-acetylmuramate dehydrogenase (EC 1.3.1.98). Genes: murB (EV667_3991, A0A4R1HQ06)
  UDP-N-acetyl-alpha-D-muramate + NADP(+) = UDP-N-acetyl-3-O-(1-carboxyvinyl)-alpha-D-glucosamine + NADPH + H(+) [RHEA:12248]
Member: glutamate racemase (EC 5.1.1.3). Genes: murI (EV667_2690, A0A4R1I3U1)
  L-glutamate = D-glutamate [RHEA:12813]
Member: UDP-N-acetylmuramoyl-L-alanine--D-glutamate ligase (EC 6.3.2.9). Genes: murD (EV667_3995, A0A4R1HRB8)
  UDP-N-acetyl-alpha-D-muramoyl-L-alanine + D-glutamate + ATP = UDP-N-acetyl-alpha-D-muramoyl-L-alanyl-D-glutamate + ADP + phosphate + H(+) [RHEA:16429]
Member: UDP-N-acetylglucosamine 1-carboxyvinyltransferase (EC 2.5.1.7). Genes: murA (EV667_0695, A0A4R1IGX0)
  phosphoenolpyruvate + UDP-N-acetyl-alpha-D-glucosamine = UDP-N-acetyl-3-O-(1-carboxyvinyl)-alpha-D-glucosamine + phosphate [RHEA:18681]
Member: UDP-N-acetylmuramate--L-alanine ligase (EC 6.3.2.8). Genes: murC (EV667_3992, A0A4R1I098)
  UDP-N-acetyl-alpha-D-muramate + L-alanine + ATP = UDP-N-acetyl-alpha-D-muramoyl-L-alanine + ADP + phosphate + H(+) [RHEA:23372]
Member: UDP-N-acetylmuramoyl-L-alanyl-D-glutamate--2,6-diaminopimelate ligase (EC 6.3.2.13). Genes: murE (EV667_3999, A0A4R1HTV1)
  UDP-N-acetyl-alpha-D-muramoyl-L-alanyl-D-glutamate + meso-2,6-diaminopimelate + ATP = UDP-N-acetyl-alpha-D-muramoyl-L-alanyl-gamma-D-glutamyl-meso-2,6-diaminopimelate + ADP + phosphate + H(+) [RHEA:23676]
Member: peptidoglycan glycosyltransferase (EC 2.4.99.28). Genes: EV667_0622 (A0A4R1I8M3), EV667_1381 (A0A4R1IAI4), EV667_1776 (A0A4R1IBX6), EV667_1639 (A0A4R1IDP1), mtgA (EV667_4440, A0A4V2PGF8)
  [GlcNAc-(1->4)-Mur2Ac(oyl-L-Ala-gamma-D-Glu-L-Lys-D-Ala-D-Ala)](n)-di-trans,octa-cis-undecaprenyl diphosphate + beta-D-GlcNAc-(1->4)-Mur2Ac(oyl-L-Ala-gamma-D-Glu-L-Lys-D-Ala-D-Ala)-di-trans,octa-cis-undecaprenyl diphosphate = [GlcNAc-(1->4)-Mur2Ac(oyl-L-Ala-gamma-D-Glu-L-Lys-D-Ala-D-Ala)](n+1)-di-trans,octa-cis-undecaprenyl diphosphate + di-trans,octa-cis-undecaprenyl diphosphate + H(+) [RHEA:23708]
Member: UDP-N-acetylmuramoyl-tripeptide--D-alanyl-D-alanine ligase (EC 6.3.2.10). Genes: murF (EV667_3998, A0A4R1HMT0)
  D-alanyl-D-alanine + UDP-N-acetyl-alpha-D-muramoyl-L-alanyl-gamma-D-glutamyl-meso-2,6-diaminopimelate + ATP = UDP-N-acetyl-alpha-D-muramoyl-L-alanyl-gamma-D-glutamyl-meso-2,6-diaminopimeloyl-D-alanyl-D-alanine + ADP + phosphate + H(+) [RHEA:28374]
Member: phospho-N-acetylmuramoyl-pentapeptide-transferase (EC 2.7.8.13). Genes: mraY (EV667_3997, A0A4R1HLK7)
  UDP-N-acetyl-alpha-D-muramoyl-L-alanyl-gamma-D-glutamyl-meso-2,6-diaminopimeloyl-D-alanyl-D-alanine + di-trans,octa-cis-undecaprenyl phosphate = di-trans,octa-cis-undecaprenyl diphospho-N-acetyl-alpha-D-muramoyl-L-alanyl-D-glutamyl-meso-2,6-diaminopimeloyl-D-alanyl-D-alanine + UMP [RHEA:28386]
Member: undecaprenyldiphospho-muramoylpentapeptide beta-N-acetylglucosaminyltransferase (EC 2.4.1.227). Genes: murG (EV667_3993, A0A4R1HQ73)
  di-trans,octa-cis-undecaprenyl diphospho-N-acetyl-alpha-D-muramoyl-L-alanyl-D-glutamyl-meso-2,6-diaminopimeloyl-D-alanyl-D-alanine + UDP-N-acetyl-alpha-D-glucosamine = di-trans,octa-cis-undecaprenyl diphospho-[N-acetyl-alpha-D-glucosaminyl-(1->4)]-N-acetyl-alpha-D-muramoyl-L-alanyl-D-glutamyl-meso-2,6-diaminopimeloyl-D-alanyl-D-alanine + UDP + H(+) [RHEA:31227]
Other members. Genes: EV667_4485 (A0A4R1H4I4), EV667_4385 (A0A4R1H506), EV667_3757 (A0A4R1HPD8), EV667_3576 (A0A4R1HSB7), murJ (EV667_2749, A0A4R1I0R9), EV667_2777 (A0A4R1I0T8), EV667_2101 (A0A4R1I3A6), murJ (EV667_0109, A0A4R1I403), EV667_3049 (A0A4R1I4S6), EV667_2413 (A0A4R1I6T6), EV667_2802 (A0A4R1I7Q1), EV667_1850 (A0A4R1I9D3), EV667_1579 (A0A4R1ICC0), EV667_0810 (A0A4R1IH28), EV667_0131 (A0A4V2PJV4), EV667_3966 (A0A4V6NDG5), EV667_1697 (A0A4V6NDP8)

Pathway: peptidoglycan biosynthesis (cell wall biogenesis) in Ancylobacter aquaticus.
